One subsystem of KBase model GCF_000013185.1, a genome-scale metabolic model of Baumannia cicadellinicola str. Hc (Homalodisca coagulata): 12 reactions and 2 genes.
The model file names no subsystems; reactions are grouped by the subsystem or pathway that their identifiers have in BiGG, VMH, KEGG or MetaCyc, so a group may be only a fragment of its pathway.

1. L-Tyrosine:2-oxoglutarate aminotransferase, EC 2.6.1.1, 2.6.1.5, 2.6.1.57
   2-Oxoglutarate + L-Tyrosine ⇌ L-Glutamate + p-hydroxyphenylpyruvate  (cytosol)
   Genes: BCI_RS02020 or BCI_RS02020 or BCI_RS02000

2. Chorismate hydroxymutase, EC 5.4.4.2, 5.4.99.6
   Chorismate → Isochorismate  (cytosol)

3. chorismate pyruvate-lyase (4-hydroxybenzoate-forming), EC 4.1.3.40
   Chorismate → Pyruvate + 4-Hydroxybenzoate  (cytosol)

4. all-trans-octaprenyl-diphosphate:4-hydroxybenzoate 3-octaprenyltransferase, EC 2.5.1.-, 2.5.1.39
   4-Hydroxybenzoate + Farnesylfarnesylgeraniol → PPi + H+ + 3-Octaprenyl-4-hydroxybenzoate  (cytosol)

5. 3-octaprenyl-4-hydroxybenzoate carboxy-lyase, EC 4.1.1.-
   H+ + 3-Octaprenyl-4-hydroxybenzoate → CO2 + 2-Octaprenylphenol  (cytosol)

6. rxn03397_c0, EC 2.1.1.201
   S-Adenosyl-L-methionine + 2-Octaprenyl-6-methoxy-1,4-benzoquinone → S-Adenosyl-homocysteine + H+ + 2-Octaprenyl-3-methyl-6-methoxy-1,4-benzoquinone  (cytosol)

7. 2-Octaprenyl-3-methyl-6-methoxy-1,4-benzoquinone ,NADPH2:oxygen oxidoreductase, EC 1.14.13.-
   NADPH + O2 + H+ + 2-Octaprenyl-3-methyl-6-methoxy-1,4-benzoquinone → H2O + NADP + 2-Octaprenyl-3-methyl-5-hydroxy-6-methoxy-1,4-benzoquinone  (cytosol)

8. 3-demethylubiquinone-9 3-o-methyltransferase, EC 2.1.1.64
   S-Adenosyl-L-methionine + 2-Octaprenyl-3-methyl-5-hydroxy-6-methoxy-1,4-benzoquinone → S-Adenosyl-homocysteine + H+ + Ubiquinone-8  (cytosol)

9. S-adenosyl-L-methionine:3-(all-trans-octaprenyl)benzene-1,2-diol 2-O-methyltransferase, EC 2.1.1.222
   S-Adenosyl-L-methionine + 2-Octaprenyl-6-hydroxyphenol → S-Adenosyl-homocysteine + H+ + 2-Octaprenyl-6-methoxyphenol  (cytosol)

10. (1R,6R)-6-hydroxy-2-succinylcyclohexa-2,4-diene-1-carboxylate hydrolyase (2-succinylbenzoate-forming), EC 4.2.1.113
   SHCHC → H2O + Succinylbenzoate  (cytosol)

11. O-Succinylbenzoate:CoA ligase (AMP-forming), EC 6.2.1.26
   ATP + CoA + Succinylbenzoate → PPi + AMP + H+ + Succinylbenzoyl-CoA  (cytosol)

12. O-Succinylbenzoyl-CoA 1,4-dihydroxy-2-naphthoate-lyase, EC 4.1.3.36
   Succinylbenzoyl-CoA → CoA + 1-4-Dihydroxy-2-naphthoate  (cytosol)

Subsystem: Ubiquinone and other terpenoid-quinone biosynthesis